Pathway: DNA replication - Neobacillus niacini
KEGG pathway nna03030
Organism: Neobacillus niacini (Prokaryotes > Bacteria > Bacilli > Neobacillus)
Genes are placed on KEGG's reference pathway by orthology. The organism may not use every step.
Only part of this genome's gene assignments is listed here.
Class: Genetic Information Processing > Replication and repair

A complex network of interacting proteins and enzymes is required for DNA replication. Generally, DNA replication follows a multistep enzymatic pathway. At the DNA replication fork, a DNA helicase (DnaB or MCM complex) precedes the DNA synthetic machinery and unwinds the duplex parental DNA in cooperation with the SSB or RPA. On the leading strand, replication occurs continuously in a 5 to 3 direction, whereas on the lagging strand, DNA replication occurs discontinuously by synthesis and joining of short Okazaki fragments. In prokaryotes, the leading strand replication apparatus consists of a DNA polymerase (pol III core), a sliding clamp (beta), and a clamp loader (gamma delta complex). The DNA primase (DnaG) is needed to form RNA primers. Normally, during replication of the lagging-strand DNA template, an RNA primer is removed either by an RNase H or by the 5 to 3 exonuclease activity of DNA pol I, and the DNA ligase joins the Okazaki fragments. In eukaryotes, three DNA polymerases (alpha, delta, and epsilon) have been identified. DNA primase forms a permanent complex with DNA polymerase alpha. PCNA and RFC function as a clamp and a clamp loader. FEN 1 and RNase H1 remove the RNA from the Okazaki fragments and DNA ligase I joins the DNA.

## Genes
  ligA (ACN6MT_01930): DNA ligase (NAD+) [K01972; EC 6.5.1.2]
  ACN6MT_20060: DnaB-like helicase C-terminal domain-containing protein [K02314; EC 5.6.2.3]
  dnaG (ACN6MT_12785): DNA primase [K02316; EC 2.7.7.101]
  polA (ACN6MT_11640): DNA polymerase I [K02335; EC 2.7.7.7]
  dnaE (ACN6MT_11560): DNA polymerase III subunit alpha [K02337; EC 2.7.7.7]
  dnaN (ACN6MT_04145): DNA polymerase III subunit beta [K02338; EC 2.7.7.7]
  holB (ACN6MT_03890): DNA polymerase III subunit delta' [K02341; EC 2.7.7.7]
  dnaX (ACN6MT_04030): DNA polymerase III subunit gamma/tau [K02343; EC 2.7.7.7]
